Glutathione metabolism in Moritella yayanosii

Class: Sulfur metabolism. Proteins placed by automatic annotation (unreviewed entries).

Member: gamma-glutamyltransferase (EC 2.3.2.2); glutathione gamma-glutamate hydrolase (EC 3.4.19.13). Genes: ggt (MORIYA_0026, A0A330LHX8)
  an N-terminal (5-L-glutamyl)-[peptide] + an alpha-amino acid = 5-L-glutamyl amino acid + an N-terminal L-alpha-aminoacyl-[peptide] [RHEA:23904]
  an S-substituted glutathione + H2O = an S-substituted L-cysteinylglycine + L-glutamate [RHEA:59468]
  glutathione + H2O = L-cysteinylglycine + L-glutamate [RHEA:28807]
